EMBL GEMs Jeotgalicoccus saudimassiliensis 13MG44 air: Nitrogen metabolism
Organism: Jeotgalicoccus saudimassiliensis 13MG44 air
4 reactions and 4 genes.
The model file names no subsystems; reactions are grouped by the subsystem or pathway that their identifiers have in BiGG, VMH, KEGG or MetaCyc, so a group may be only a fragment of its pathway.

reaction | equation | compartment | EC | gene rule | PMID
Allantoinase | Allantoin + H2O => Allantoate + H+ | cytosol | 3.5.2.5 | WP_035808322.1 | -
Carbamate kinase | ATP + CO2 + Ammonium <=> ADP + Carbamoyl phosphate + 2 H+ | cytosol | 2.7.2.2 | WP_035808342.1 | -
Nitric oxide dioxygenase | NADPH + 2 Nitric oxide + 2 O2 => H+ + NADP+ + 2 Nitrate | cytosol | 1.14.12.17 | WP_035809861.1 | -
Ureidoglycolate hydrolase | 2 H+ + H2O + (-)-Ureidoglycolate => CO2 + Glyoxylate + 2 Ammonium | cytosol | 3.5.3.19 | WP_035808311.1 | -

Genes: WP_035808322.1, WP_035808342.1, WP_035809861.1, WP_035808311.1